A KEGG organism pathway
Organism: Stutzerimonas chloritidismutans (Prokaryotes > Bacteria > other Gammaproteobacteria > Stutzerimonas)
Derived from the reference map by orthology, which does not show that the pathway is active here.
Only part of this genome's gene assignments is listed here.

Reactions:
  Malonyl-CoA + Acyl-carrier protein => Malonyl-[acyl-carrier protein]. Malonyl-CoA + Acyl-carrier protein <=> CoA + Malonyl-[acyl-carrier protein] (R01626, EC 2.3.1.39). Catalysed by [acyl-carrier-protein] S-malonyltransferase: fabD (LLJ08_07475).

Name of this pathway: Mycolic acid biosynthesis - Stutzerimonas chloritidismutans
KEGG pathway pchl00074
Class: Metabolism > Lipid metabolism

Mycolic acids are alpha-alkyl, beta-hydroxy long-chain fatty acids, which are essential components of the cell walls of mycobacteria and related bacteria such as Nocardia and Rhodococcus. The structures of mycolic acids are composed of a meromycolic chain and an alpha-branch. Functional groups and carbon chain lengths vary depending on the genus, species and strain levels of bacteria. Corynebacteria also synthesize mycolic acids, called corynomycolic acids, which are shorter and less modified than mycobacterial mycolic acids. In mycobacteria, the biosynthetic pathway starts with de novo synthesis and elongation of fatty acids by FAS I and FAS II, respectively. FAS II products undergo further elongation, desaturation and modification to produce meromycolic acids, while carboxylation of very-long-chain acyl-CoA further elongated by FAS I yields carboxyacyl-CoA (alpha-branch). Mycolic beta-ketoester formed by condensation of the activated meromycolic chain and the carboxylated acyl chain, upon reduction, leads to the mature mycolate, TMM (trehalose monomycolate). Mycolyltransferase (Ag85) then catalyzes the transfer of a mycolate from TMM to the cell wall arabinogalactan and to other TMMs to form mAGP and TDM (trehalose dimycolate), respectively.
